Organism: Paracoccus aminophilus JCM 7686. Proteins placed by automatic annotation (unreviewed entries).

Sub-pathway: FMN from riboflavin (ATP route)
Step 1 of 1: riboflavin kinase (EC 2.7.1.26); FAD synthase (EC 2.7.7.2). Genes: JCM7686_1381 (S5XTH8)
  riboflavin + ATP = FMN + ADP + H(+) [RHEA:14357]
  FMN + ATP + H(+) = FAD + diphosphate [RHEA:17237]

Pathway: FMN biosynthesis (cofactor biosynthesis) in Paracoccus aminophilus JCM 7686.
